A KEGG organism pathway
Organism: Paracoccus albus (Prokaryotes > Bacteria > Alphaproteobacteria > Paracoccus)
Genes are placed on KEGG's reference pathway by orthology. The organism may not use every step.
Only part of this genome's gene assignments is listed here.

Genes
  ligA (PAF20_05120): DNA ligase (NAD+) [K01972; EC 6.5.1.2]
  dnaE (PAF20_04255): DNA polymerase III subunit alpha [K02337; EC 2.7.7.7]
  dnaN (PAF20_00010): DNA polymerase III subunit beta [K02338; EC 2.7.7.7]
  PAF20_16290: DNA polymerase III subunit delta [K02340; EC 2.7.7.7]
  PAF20_10255: DNA polymerase III subunit gamma/tau [K02343; EC 2.7.7.7]
  ssb (PAF20_09785): single-strand DNA-binding protein [K03111]
  mutS (PAF20_03935): DNA mismatch repair protein MutS [K03555]
  mutL (PAF20_16645): DNA mismatch repair protein MutL [K03572]
  xseA (PAF20_10365): exodeoxyribonuclease VII large subunit [K03601; EC 3.1.11.6]
  recJ (PAF20_05425): single-stranded-DNA-specific exonuclease [K07462; EC 3.1.-.-]

This pathway is Mismatch repair - Paracoccus albus.
KEGG pathway pals03430
Class: Genetic Information Processing > Replication and repair

DNA mismatch repair (MMR) is a highly conserved biological pathway that plays a key role in maintaining genomic stability. MMR corrects DNA mismatches generated during DNA replication, thereby preventing mutations from becoming permanent in dividing cells. MMR also suppresses homologous recombination and was recently shown to play a role in DNA damage signaling. Defects in MMR are associated with genome-wide instability, predisposition to certain types of cancer including HNPCC, resistance to certain chemotherapeutic agents, and abnormalities in meiosis and sterility in mammalian systems. The Escherichia coli MMR pathway has been extensively studied and is well characterized. In E. coli, the mismatch-activated MutS-MutL-ATP complex licenses MutH to incise the nearest unmethylated GATC sequence. UvrD and an exonuclease generate a gap. This gap is filled by pol III and DNA ligase. The GATC sites are then methylated by Dam. Several human MMR proteins have been identified based on their homology to E. coli MMR proteins. These include human homologs of MutS and MutL. Although E. coli MutS and MutL proteins are homodimers, human MutS and MutL homologs are heterodimers. The role of hemimethylated dGATC sites as a signal for strand discrimination is not conserved from E. coli to human. Human MMR is presumed to be nick-directed in vivo, and is thought to discriminate daughter and template strands using a strand-specific nick.
